1755241.3 (emmamglass/ProbioticsAndWomensHealth), a genome-scale metabolic model of Anaerococcus nagyae: subsystems with one or two reactions
The model file names no subsystems; reactions are grouped by the subsystem or pathway that their identifiers have in BiGG, VMH, KEGG or MetaCyc, so a group may be only a fragment of its pathway.
Gene identifiers with a prefix, such as cct:CC1_30790, appear to be sequence matches in KEGG and can belong to other species.

Ethylbenzene degradation
- Benzoyl acetyl-CoA + CoA ⇌ Benzoyl-CoA + Acetyl-CoA in the cytosol. R05506 (EC 2.3.1.-, 2.3.1.16), encoded by cct:CC1_30790.

fatty acid beta-oxidation II (peroxisome)
- O2 + Hexanoyl-CoA → H2O2 + (2E)-Hexenoyl-CoA in the cytosol. Acyl-Coa Oxidase (EC 1.3.3.6), encoded by fnu:FN1424 or apr:Apre_1356.

Aminoacyl-tRNA biosynthesis
- L-Glutamine + Glu-tRNA(Gln) + H2O + ATP ⇌ L-Glutamate + Gln-tRNA(Gln) + ADP + Phosphate + H+ in the cytosol. Glu-Trna(Gln):L-Glutamine Amido-Ligase(Adp-Forming) (EC 6.3.5.7), encoded by apr:Apre_0978 or apr:Apre_0980 or ere:EUBREC_1168 or apr:Apre_0979.
- Asn-tRNA(Asn) + ADP + Phosphate + L-Glutamate + 2 H+ ⇌ Asp-tRNA(Asn) + H2O + ATP + L-Glutamine in the cytosol. Asp-tRNA(Asn):L-glutamine amido-ligase (ADP-forming) (EC 6.3.5.6), encoded by apr:Apre_0978 or apr:Apre_0980 or ere:EUBREC_1168 or apr:Apre_0979.

molybdenum cofactor biosynthesis
- Molybdate + 5'-O-{[({[(5aR,8R,9aR)-2-amino-4-oxo-6-sulfanyl-7-sulfido-3,5,5a,8,9a,10-hexahydro-4H-pyrano[3,2-g]pteridin-8-yl]methoxy}phosphinato)oxy]phosphinato}adenosine + H+ ⇌ Mo-molybdopterin + H2O + AMP in the cytosol. Adenylyl-Molybdopterin:Molybdate Molybdate Transferase (Amp-Forming) (EC 2.10.1.1), encoded by lxl:KDY119_02433 or iva:Isova_2221 or aai:AARI_04680.

Arachidonic acid metabolism
- 15(S)-HPETE + 2 GSH → Oxidized glutathione + 15(S)-HETE + H2O in the cytosol. Glutathione: 15-HPETE oxidoreductase (EC 1.11.1.9), encoded by eav:EH197_18485.
- 5(S)-HPETE + 2 GSH → 5-HETE + H2O + Oxidized glutathione in the cytosol. Glutathione: 5-HPETE oxidoreductase (EC 1.11.1.9), encoded by eav:EH197_18485.

trehalose degradation I (low osmolarity)
- H2O + Trehalose 6-phosphate ⇌ beta-D-Glucose + beta-D-Glucose 6-phosphate in the cytosol. R06113 (EC 3.2.1.122, 3.2.1.93), encoded by apr:Apre_0474 or apr:Apre_0454.

Citrate cycle (TCA cycle)
- Succinate + Q ⇌ Fumarate + QH2 in the cytosol. Complex_II (EC 1.3.5.1), encoded by apr:Apre_0138.
- L-Malate ⇌ H2O + Fumarate in the cytosol. Fumarate Hydratase (EC 4.2.1.2), encoded by apr:Apre_0093.

pyruvate fermentation to acetate and lactate I
- NAD + CoA + Pyruvate ⇌ NADH + CO2 + Acetyl-CoA in the cytosol. Pyruvate Dehydrogenase (EC 1.2.1.-, 1.2.1.M10, 1.2.4.1), encoded by oih:OB1415.

superpathway of cytosolic glycolysis (plants), pyruvate dehydrogenase and TCA cycle
- 2-Oxoglutarate + NAD + CoA ⇌ NADH + CO2 + Succinyl-CoA in the cytosol. 2-Oxoglutarate dehydrogenase complex (EC 1.2.1.M9, 1.2.4.2, 1.8.1.4), encoded by oih:OB1415.

D-Alanine metabolism
- L-Alanine ⇌ D-Alanine in the cytosol. ALAR (EC 5.1.1.1), encoded by apr:Apre_0975.
- 2 D-Alanine + ATP → ADP + Phosphate + H+ + Ala-Ala in the cytosol. ALAALAr (EC 6.3.2.4), encoded by apr:Apre_0437 or jeh:EJN90_04790.

glycerol degradation V
- Phosphoenolpyruvate + Glycerone → Pyruvate + Glycerone-phosphate in the cytosol. Phosphoenolpyruvate:glycerone phosphotransferase (EC 2.7.1.121), encoded by apr:Apre_1082 or csb:CLSA_c15550 or arca:HC352_05765 or amyc:CU254_31160 or apr:Apre_1081 or apr:Apre_1080.

acetyl-CoA fermentation to butanoate II
- 3-Hydroxybutanoyl-CoA + NADP ⇌ NADPH + H+ + Acetoacetyl-CoA in the cytosol. (S)-3-Hydroxybutanoyl-CoA:NADP+ oxidoreductase (EC 1.1.1.157, 1.1.1.36), encoded by cbut:ATN24_03170.

Caprolactam degradation
- 2-Oxepanone + H2O → 6-Hydroxyhexanoate + H+ in the cytosol. epsilon-Caprolactone lactonohydrolase (EC 3.1.1.-, 3.1.1.17), encoded by lmoi:VV02_16325.
- N-Cyclohexylformamide + H+ ⇌ Cyclohexyl isocyanide + H2O in the cytosol. N-cyclohexylformamide hydro-lyase (EC 4.2.1.103), encoded by bdf:WI26_18185.

Taurine and hypotaurine metabolism
- ATP + Acetate ⇌ ADP + Acetylphosphate in the cytosol. Acetate Kinase (Ec:2.7.2.1) (EC 2.7.2.15), encoded by apr:Apre_0655.
- Phosphate + Acetyl-CoA ⇌ CoA + Acetylphosphate in the cytosol. Acetyl-Coa:Phosphate Acetyltransferase (EC 2.3.1.8), encoded by apr:Apre_1724.

Ubiquinone and other terpenoid-quinone biosynthesis
- L-Tyrosine + 2-Oxoglutarate ⇌ p-hydroxyphenylpyruvate + L-Glutamate in the cytosol. Tyrosine Transaminase (EC 2.6.1.1, 2.6.1.5, 2.6.1.57), encoded by mdv:C5Q96_00430 or apr:Apre_1502.
- mql7 + NADH + H+ ⇌ Menaquinol + NAD in the cytosol. Nadh:Menaquinone Oxidoreductase (EC 1.6.5.2), encoded by mtp:Mthe_1261 or ocn:CUC15_01570.

superpathway of seleno-compound metabolism
- O-Acetyl-L-serine + Selenide ⇌ Selenocysteine + Acetate in the cytosol. O3-Acetyl-L-serine acetate-lyase (adding hydrogen sulfide) (EC 2.5.1.47), encoded by apr:Apre_0955.

Ascorbate and aldarate metabolism
- Glucurone + 2 H2O + NAD ⇌ D-Glucarate + NADH + 3 H+ in the cytosol. D-Glucuronolactone:NAD+ oxidoreductase (EC 1.2.1.3), encoded by apr:Apre_0503 or apr:Apre_1244 or apr:Apre_1153.
- L-Ascorbate + Protein N-pros-phosphohistidine ⇌ L-Ascorbate 6-phosphate + Protein histidine in the cytosol. rxn07486 (EC 2.7.1.69), encoded by bcir:C2I06_15950.

citrate lyase activation
- ATP + Dephospho-CoA ⇌ 2'-(5''-triphosphoribosyl)-3'-dephospho-CoA + Adenine in the cytosol. Atp:3'-Dephospho-Coa 5-Triphosphoribosyltransferase (EC 2.4.2.52, 2.7.8.25), encoded by auh:AWM75_07060 or roc:HF520_00375 or lng:BSQ50_03235.

Biosynthesis of unsaturated fatty acids
- 3-Oxostearoyl-CoA + NADPH + H+ ⇌ 3-Hydroxystearoyl-CoA + NADP in the cytosol. rxn07573 (EC 1.1.1.-), encoded by apr:Apre_0544 or tpx:Turpa_2779.

Butirosin and neomycin biosynthesis
- FMN + NADPH + H+ ⇌ FMNH2 + NADP in the cytosol. FMN reductase (EC 1.5.1.-, 1.5.1.29, 1.5.1.38), encoded by vte:BHY08_05990 or lde:LDBND_0931.

Biosynthesis of siderophore group nonribosomal peptides
- Isochorismate + H2O ⇌ 2,3-Dihydroxy-2,3-dihydrobenzoate + Pyruvate in the cytosol. Isochorismate pyruvate-hydrolase (EC 3.3.2.1), encoded by thp:BG95_01290.

Fluorobenzoate degradation
- 5-Fluoromuconolactone + H2O ⇌ F- + 2 H+ + Maleylacetate in the cytosol. 5-fluoromuconolactone lactonohydrolase (EC 3.1.1.45), encoded by dpg:DESPIGER_0862.
- 4-Fluoromuconolactone + H2O ⇌ 2 H+ + F- + Maleylacetate in the cytosol. 4-fluoromuconolactone lactonohydrolase (EC 3.1.1.45), encoded by dpg:DESPIGER_0862.

Toluene degradation
- 2-Chloro-5-methyl-cis-dienelactone + H2O ⇌ 2-Chloro-5-methylmaleylacetate + H+ in the cytosol. Dienelactone Hydrolase (EC 3.1.1.45), encoded by dpg:DESPIGER_0862.
- 3-Chloro-2-methylmaleylacetate + H+ → 3-Chloro-2-methyldienelactone + H2O in the cytosol. Dienelactone Hydrolase (EC 3.1.1.45), encoded by dpg:DESPIGER_0862.

Sulfur metabolism
- Alkanesulfonate + O2 + FMNH2 ⇌ H2O + FMN + Sulfite + RCHO in the cytosol. alkanesulfonate, reduced-FMN:oxygen oxidoreductase (EC 1.14.14.5), encoded by pam:PANA_1376.
- H2O + 3-phosphoadenylylsulfate → Phosphate + APS in the cytosol. 3'-Phospho-5'-Adenylyl Sulfate 3'-Phosphohydrolase (EC 3.1.3.7), encoded by epo:Epro_0792 or apr:Apre_0611.

Inositol phosphate metabolism
- scyllo-Inositol + NADP ⇌ 2-Inosose + NADPH + H+ in the cytosol. scyllo-inositol:NADP+ oxidoreductase (EC 1.1.1.-, 1.1.1.371), encoded by apr:Apre_0199.

cyanate degradation
- H+ + H2CO3 ⇌ H2O + CO2 in the cytosol. Carbonic acid hydro-lyase (EC 4.2.1.1), encoded by mei:Msip34_0490.

Carbon fixation in photosynthetic organisms
- D-fructose-6-phosphate + Glyceraldehyde3-phosphate ⇌ D-Xylulose5-phosphate + D-Erythrose4-phosphate in the cytosol. Transketolase, Putative (EC 2.2.1.1), encoded by apr:Apre_1616.
- Glycerone-phosphate + D-Erythrose4-phosphate ⇌ Sedoheptulose 1,7-bisphosphate in the cytosol. Sedoheptulose 1,7-Bisphosphate D-Glyceraldehyde-3-Phosphate-Lyase (EC 4.1.2.-, 4.1.2.13), encoded by apr:Apre_0749.

Streptomycin biosynthesis
- D-Glucose + ATP ⇌ ADP + H+ + D-glucose-6-phosphate in the cytosol. Hexokinase (EC 2.7.1.1, 2.7.1.2), encoded by apr:Apre_0894.

Lipopolysaccharide biosynthesis
- kdo2-lipid a + ACP ⇌ Lauroyl-KDO2-lipid IV(A) + Myristoyl-ACP in the cytosol. Endotoxin Synthesis (myristoyl transferase) (EC 2.3.1.-), encoded by btrh:F543_17070.

Biosynthesis of ansamycins
- Aminofructose 6-phosphate + ribose-5-phosphate ⇌ Iminoerythrose 4-phosphate + Sedoheptulose7-phosphate in the cytosol. 1-deoxy-1-imino-D-erythrose 4-phosphate synthase (EC 2.2.1.1), encoded by apr:Apre_1616.

Naphthalene degradation
- (2-Naphthyl)methanol + NAD ⇌ 2-Naphthaldehyde + NADH + H+ in the cytosol. Alcohol:Nad+ Oxidoreductase (EC 1.1.1.1), encoded by sgp:SpiGrapes_1472.
- 1-Naphthalenemethanol + NAD ⇌ 1-Naphthaldehyde + NADH + H+ in the cytosol. 1-Hydroxymethylnaphthalene:Nad+ Oxidoreductase (EC 1.1.1.1), encoded by sgp:SpiGrapes_1472.

Tyrosine metabolism
- 3,4-Dihydroxymandelaldehyde + NADH + H+ ⇌ 3,4-Dihydroxyphenylethyleneglycol + NAD in the cytosol. 3,4-Dihydroxyphenylglycolaldehyde Reductase (EC 1.1.1.1), encoded by sgp:SpiGrapes_1472.
- 2 p-hydroxyphenylpyruvate + O2 → 2 4-Hydroxyphenylacetate + 2 CO2 in the cytosol. 4-Hydroxyphenylpyruvate:oxygen oxidoreductase (decarboxylating) (EC 1.2.3.13), no gene assigned.

Phenylpropanoid biosynthesis
- beta-D-Glucosyl-2-coumarinate + H2O ⇌ 2-Coumarinate + beta-D-Glucose in the cytosol. Beta-D-Glucosyl-2-Coumarinate Glucohydrolase (EC 3.2.1.21), encoded by noa:BKM31_32915.
- 5-Hydroxyferuloyl-CoA + S-Adenosyl-L-methionine ⇌ Sinapoyl-CoA + S-Adenosyl-homocysteine + H+ in the cytosol. S-Adenosyl-L-Methionine:Caffeoyl-Coa 3-O-Methyltransferase (EC 2.1.1.104), encoded by fnu:FN0314.

unsaturated, even numbered fatty acid beta-oxidation
- 3-Hydroxybutanoyl-CoA ⇌ H2O + Crotonyl-CoA in the cytosol. Atech2 (EC 4.2.1.119, 4.2.1.17, 4.2.1.55), encoded by caq:IM40_01880.

S-methyl-5'-thioadenosine degradation III
- 5-Methylthioadenosine + H2O + H+ ⇌ 5'-Deoxy-5'-methylthioinosine + NH3 in the cytosol. S-Methyl-5'-Thioadenosine Amidohydrolase (EC 3.5.4.31), encoded by apr:Apre_0977.

L-methionine biosynthesis IV (archaea)
- 2 Reduced-ferredoxins + 3 H+ + H2S + L-Aspartate4-semialdehyde ⇌ 2 Oxidized-ferredoxins + H2O + Homocysteine in the cytosol. rxn41427_c (EC 2.8.1.m), no gene assigned.

oleoresin monoterpene volatiles biosynthesis
- Geranyldiphosphate → PPi + H+ + (-)-beta-Phellandrene in the cytosol. (-)-Beta-Phellandrene Synthase (EC 4.2.3.52), no gene assigned.

rubber biosynthesis
- Isopentenyldiphosphate + Farnesyldiphosphate → trans,trans,cis-Geranylgeranyl diphosphate + PPi + H+ in the cytosol. Farnesyl Diphosphate:Isopentenyl Diphosphate Farnesyl Cistransferase (EC 2.5.1.-), no gene assigned.

nitrate reduction I (denitrification)
- Nitrite [extracellular] + Nitrate [extracellular] ⇌ Nitrate [cytosol] + Nitrite [cytosol]. Trans-Rxn0-239.Cp, no gene assigned.

Bisphenol degradation
- 4-Hydroxyphenylacetate + H2O ⇌ Acetate + Quinol in the cytosol. aryl-ester hydrolase (EC 3.1.1.-, 3.1.1.2), no gene assigned.

Valine, leucine and isoleucine biosynthesis
- Pyruvate + H+ + 2-Oxobutyrate ⇌ 2-Aceto-2-hydroxybutanoate + CO2 in the cytosol. Pyruvate:2-Oxobutanoate Acetaldehydetransferase (Decarboxylating) (EC 2.2.1.6), no gene assigned.

capsaicin biosynthesis
- Isobutyryl-CoA + 2 Malonyl-acyl-carrierprotein- + 9 NADPH + 8 H+ ⇌ (E)-8-methyl-6-nonenoate + 5 H2O + 9 NADP + CoA + 2 ACP in the cytosol. rxn41088_c, no gene assigned.
- 3 H2O + H+ + Isobutyryl-CoA + 2 Malonyl-acyl-carrierprotein- ⇌ 4 O2 + CoA + 2 ACP + (E)-8-methyl-6-nonenoate in the cytosol. RXN-8926, no gene assigned.

enterobacterial common antigen biosynthesis
- UDP-N-acetylglucosamine + Undecaprenylphosphate ⇌ Undecaprenyl diphospho N-acetyl-glucosamine + UMP in the cytosol. Udp-N-Acetyl-D-Glucosamine:Undecaprenyl-Phosphate N-Acetyl-D-Glucosamine Phosphotransferase (EC 2.7.8.33), no gene assigned.

L-lysine degradation IX
- Pyruvate + L-Lysine ⇌ Allysine + L-Alanine in the cytosol. L-Lysine:Pyruvate Aminotransferase, no gene assigned.

L-lysine degradation XI (mammalian)
- H2O + Allysine + NAD(P)+ ⇌ 2 H+ + L-2-Aminoadipate + NADH-P-OR-NOP in the cytosol. L-Alpha-Aminoadipate Delta-Semialdehyde:Nad+ Oxidoreductase (EC 1.2.1.31), no gene assigned.

L-lysine biosynthesis I
- Pyruvate + L-Aspartate4-semialdehyde → Dihydrodipicolinate + 2 H2O + H+ in the cytosol. L-Aspartate-4-Semialdehyde Hydro-Lyase (Adding Pyruvate And Cyclizing) (EC 4.2.1.52), no gene assigned.

iron reduction and absorption
- 2 Fe2+ [extracellular] ⇌ 2 Fe2+ [cytosol]. RXN-9458.ce, no gene assigned.

nitrite-dependent anaerobic methane oxidation
- 2 NO ⇌ O2 + N2 in the cytosol. R09996, no gene assigned.

nitrate reduction V (assimilatory)
- 4 H+ + Nitrite + 3 NADH-P-OR-NOP ⇌ 2 H2O + NH3 + 3 NAD(P)+ in the cytosol. Nitrite reductase (NAD(P)H) (EC 1.7.1.4), no gene assigned.

4-aminophenol degradation
- H2O + H+ + p-Aminophenol ⇌ NH3 + Quinol in the cytosol. benzene-1,4-diol synthase (EC 3.5.4.-), no gene assigned.

poly(ribitol phosphate) wall teichoic acid biosynthesis I (B. subtilis)
- Undecaprenyl diphospho N-acetyl-glucosamine + UDP-N-acetyl-D-mannosamine ⇌ N-Acetyl-beta-D-mannosaminyl-1,4-N-acetyl-D- glucosaminyldiphosphoundecaprenol + UDP in the cytosol. Udp-N-Acetyl-D-Mannosamine:N-Acetyl-Beta-D-Glucosaminyldiphosphoundecaprenol Beta-1,4-N-Acetylmannosaminyltransferase (EC 2.4.1.187), no gene assigned.

Monoterpenoid biosynthesis
- H2O + Geranyldiphosphate ⇌ Fenchyl alcohol + PPi + H+ in the cytosol. Geranyl-Diphosphate Diphosphate-Lyase [Cyclizing, (-)-Endo-Fenchol-Forming] (EC 4.2.3.10), no gene assigned.